Organism: Allokutzneria albata. Proteins placed by automatic annotation (unreviewed entries).

Member: enoyl-[acyl-carrier-protein] reductase (NADH) (EC 1.3.1.9). Genes: SAMN04489726_2848 (A0A1G9V5T8)
  a 2,3-saturated acyl-[ACP] + NAD(+) = a (2E)-enoyl-[ACP] + NADH + H(+) [RHEA:10240]

Pathway: mycolic acid biosynthesis (lipid metabolism) in Allokutzneria albata.
